Organism: Exobacillus caeni. Proteins placed by automatic annotation (unreviewed entries).

Sub-pathway: UMP from uracil
Step 1 of 1: uracil phosphoribosyltransferase (EC 2.4.2.9). Genes: upp (FCL54_18670, A0A5R9F0A1)
  UMP + diphosphate = 5-phospho-alpha-D-ribose 1-diphosphate + uracil [RHEA:13017]

Sub-pathway: UMP from uridine
Step 1 of 1: uridine/cytidine kinase (EC 2.7.1.48). Genes: udk (FCL54_03075, A0A5R9F8D4)
  uridine + ATP = UMP + ADP + H(+) [RHEA:16825]
  cytidine + ATP = CMP + ADP + H(+) [RHEA:24674]

Pathway: UMP biosynthesis via salvage pathway (pyrimidine metabolism) in Exobacillus caeni.
